AMP biosynthesis via de novo pathway in Atractosteus spatula

Class: Purine metabolism. Proteins placed by automatic annotation (unreviewed entries).

Sub-pathway: AMP from IMP
Step 1 of 2: adenylosuccinate synthase (EC 6.3.4.4). Genes: Adss_0 (GTO95_0017716, A0A8J7P2K4)
  IMP + L-aspartate + GTP = N(6)-(1,2-dicarboxyethyl)-AMP + GDP + phosphate + 2 H(+) [RHEA:15753]
